EMBL GEMs Pseudoclavibacter helvolus G8: Arginine and proline metabolism
Organism: Pseudoclavibacter helvolus G8
31 reactions and 29 genes.
The model file names no subsystems; reactions are grouped by the subsystem or pathway that their identifiers have in BiGG, VMH, KEGG or MetaCyc, so a group may be only a fragment of its pathway.

1. Acetylornithine deacetylase, EC 3.5.1.16
   N2-Acetyl-L-ornithine + H2O => Acetate + Ornithine  (cytosol)
   Genes: WP_068482013.1

2. Ornithine carbamoyltransferase, EC 2.1.3.3
   Carbamoyl phosphate + Ornithine <=> L-Citrulline + H+ + Phosphate  (cytosol)
   Genes: WP_068483072.1 or WP_068493144.1 or WP_082805594.1

3. Argininosuccinate synthase, EC 6.3.4.5
   L-Aspartate + ATP + L-Citrulline => AMP + N(omega)-(L-Arginino)succinate + H+ + Diphosphate  (cytosol)
   Genes: WP_068481076.1

4. Argininosuccinate lyase, EC 4.3.2.1
   N(omega)-(L-Arginino)succinate <=> L-Arginine + Fumarate  (cytosol)
   Genes: WP_068493145.1

5. Arginine decarboxylase, EC 4.1.1.19
   L-Arginine + H+ => Agmatine + CO2  (cytosol)
   Genes: WP_068495311.1 or WP_082774992.1 or WP_082805571.1

6. Agmatinase, EC 3.5.3.11
   Agmatine + H2O => Putrescine + Urea  (cytosol)
   Genes: WP_068494466.1

7. Putrescine Transaminase, EC 2.6.1.82
   2-Oxoglutarate + Putrescine => 4-Aminobutanal + L-Glutamate  (cytosol)

8. N-acetylglutamate synthase, EC 2.3.1.1
   Acetyl-CoA + L-Glutamate => N-Acetyl-L-glutamate + CoA + H+  (cytosol)
   Genes: WP_068477220.1 or WP_068481085.1

9. Acetylglutamate kinase, EC 2.7.2.8
   N-Acetyl-L-glutamate + ATP => N-Acetyl-L-glutamyl 5-phosphate + ADP  (cytosol)
   Genes: WP_068481082.1

10. N-acetyl-g-glutamyl-phosphate reductase, EC 1.2.1.38
   N-Acetyl-L-glutamate 5-semialdehyde + NADP+ + Phosphate <=> N-Acetyl-L-glutamyl 5-phosphate + H+ + NADPH  (cytosol)
   Genes: WP_068481383.1

11. Acetylornithine transaminase, EC 2.6.1.11
   N2-Acetyl-L-ornithine + 2-Oxoglutarate <=> N-Acetyl-L-glutamate 5-semialdehyde + L-Glutamate  (cytosol)
   Genes: WP_068493571.1

12. N-acetylornithine deacetylase
   N-Acetyl-L-glutamate 5-semialdehyde + H2O => Acetate + L-Glutamate 5-semialdehyde  (cytosol)
   Genes: WP_068482013.1

13. L-glutamate 5-semialdehyde dehydratase (spontaneous)
   L-Glutamate 5-semialdehyde => 1-Pyrroline-5-carboxylate + H+ + H2O  (cytosol)
   Genes: none (spontaneous)

14. 1-pyrroline-5-carboxylate dehydrogenase, EC 1.5.1.12
   1-Pyrroline-5-carboxylate + 2 H2O + NAD+ => L-Glutamate + H+ + NADH  (cytosol)
   Genes: WP_068494735.1 or WP_068494846.1

15. Glutamate 5-kinase, EC 2.7.2.11
   ATP + L-Glutamate => ADP + L-Glutamate 5-phosphate  (cytosol)
   Genes: WP_068492501.1

16. Glutamate-5-semialdehyde dehydrogenase, EC 1.2.1.41
   L-Glutamate 5-phosphate + H+ + NADPH => L-Glutamate 5-semialdehyde + NADP+ + Phosphate  (cytosol)
   Genes: WP_082805525.1

17. Glutamate 5 semialdehyde dehydrogenase, EC 1.2.1.41
   L-Glutamate 5-phosphate + H+ + NADH => L-Glutamate 5-semialdehyde + NAD+ + Phosphate  (cytosol)
   Genes: WP_082805525.1

18. Pyrroline-5-carboxylate reductase, EC 1.5.1.2
   1-Pyrroline-5-carboxylate + 2 H+ + NADPH => NADP+ + L-Proline  (cytosol)
   Genes: WP_068493841.1

19. Proline dehydrogenase, EC 1.5.99.8
   FAD + L-Proline => 1-Pyrroline-5-carboxylate + FADH2 + H+  (cytosol)
   Genes: WP_068494735.1 or WP_068494846.1

20. L Arginine pyruvate transaminase, EC 2.6.1.84
   L-Arginine + Pyruvate <=> L-Alanine + 2-Oxoarginine  (cytosol)
   Genes: WP_068493610.1

21. Oxoarginine decarboxylase, EC 4.1.1.75
   H+ + 2-Oxoarginine => CO2 + 4-Guanidinobutanal  (cytosol)
   Genes: WP_068494336.1

22. 4 Guanidinobutanoate, EC 1.2.1.54
   H2O + NAD+ + 4-Guanidinobutanal => 2 H+ + NADH + 4 Guanidinobutanoate  (cytosol)

23. 4-Guanidinobutanoate amidinohydrolase, EC 3.5.3.7
   H2O + 4 Guanidinobutanoate => 4-Aminobutanoate + Urea  (cytosol)
   Genes: WP_068494466.1

24. 4-aminobutyrate transaminase, EC 2.6.1.19
   4-Aminobutanoate + 2-Oxoglutarate => L-Glutamate + Succinic semialdehyde  (cytosol)
   Genes: WP_068493571.1 or WP_082775358.1

25. Succinate-semialdehyde dehydrogenase (NAD), EC 1.2.1.24
   H2O + NAD+ + Succinic semialdehyde => 2 H+ + NADH + Succinate  (cytosol)
   Genes: WP_068479407.1 or WP_068495198.1

26. Succinate-semialdehyde dehydrogenase (NADP), EC 1.2.1.79
   H2O + NADP+ + Succinic semialdehyde => 2 H+ + NADPH + Succinate  (cytosol)
   Genes: WP_068479407.1 or WP_068495198.1

27. Ornithine cyclodeaminase, EC 4.3.1.12
   Ornithine => Ammonium + L-Proline  (cytosol)
   Genes: WP_068493888.1

28. Ornithine Decarboxylase, EC 4.1.1.17
   H+ + Ornithine => CO2 + Putrescine  (cytosol)
   Genes: WP_082774992.1

29. Carbamoyl-phosphate synthase (glutamine-hydrolysing), EC 6.3.5.5
   2 ATP + L-Glutamine + H2O + Bicarbonate => 2 ADP + Carbamoyl phosphate + L-Glutamate + 2 H+ + Phosphate  (cytosol)
   Genes: WP_068492751.1 or WP_068492753.1

30. Glutathionylspermidine amidase, EC 3.5.1.-, 3.5.1.78
   Glutathionylspermidine + H2O => Reduced glutathione + Spermidine  (cytosol)
   Genes: WP_082805610.1

31. Glutathionylspermidine synthetase, EC 6.3.1.8, 6.3.1.9
   ATP + Reduced glutathione + Spermidine => ADP + Glutathionylspermidine + H+ + Phosphate  (cytosol)
   Genes: WP_082805610.1